Organism: Magnetospira QH-2, genome GCF_000968135.1 (Alphaproteobacteria); 1 of 2 orthologous groups of one pathway present.

- AsnB, Asparagine synthetase B (glutamine-hydrolyzing) (COG0367; EC 6.3.5.4): MGMAQ_RS00185 (WP_046019934.1, 585 aa), MGMAQ_RS04905 (WP_046020665.1, 636 aa), MGMAQ_RS05425 (WP_046020742.1, 609 aa), MGMAQ_RS09610 (WP_046021372.1, 592 aa), MGMAQ_RS17500 (WP_046022556.1, 615 aa), MGMAQ_RS17565 (WP_046022565.1, 618 aa)
  L-aspartate + L-glutamine + ATP + H2O = L-asparagine + L-glutamate + AMP + diphosphate + H(+)
Not found in this genome: AsnA (COG2502)

Pathway or system: Asparagine biosynthesis.
